# Phytohormone action > signalling peptides > CRP (cysteine-rich-peptide) category > RALF/RALFL-peptide activity > RALF-peptide receptor (CrRLK1L)

Organism: Asparagus officinalis
Source: MapMan bin assignment (PLAZA 5.0)

Genes assigned to this bin (9):
evm.TU.AsparagusV1_06.1931.V1.1, evm.TU.AsparagusV1_07.320.V1.1, evm.TU.AsparagusV1_07.1654.V1.1, evm.TU.AsparagusV1_03.2233.V1.1, evm.TU.AsparagusV1_01.1845.V1.1, evm.TU.AsparagusV1_05.372.V1.1, evm.TU.AsparagusV1_07.733.V1.1, evm.TU.AsparagusV1_04.2450.V1.1, evm.TU.AsparagusV1_03.2112.V1.1

Identifier: 11.10.2.4.2
Parent bin: Phytohormone action > signalling peptides > CRP (cysteine-rich-peptide) category > RALF/RALFL-peptide activity
